S-adenosyl-L-methionine cycle II

Organism: Brassica oleracea var. oleracea
Source: Boleracea_oleraceaCyc enzyme list, placed on PMN pathways by enzyme name (computationally predicted pathway/genome database)

Identifier: PWY-5041
Synonyms: activated methyl cycle; SAM cycle
Pathway class: S-adenosyl-L-methionine Biosynthesis
Evidence in the reference record: computational

Summary (from the reference record of this pathway):
About 20% of methionine is used as a building block of proteins, and the rest of the methionine pool is converted to S-adenosyl-L-methionine (SAM) which is a methyl donor used for many cellular transmethylation reactions. Utilization of the methyl group of SAM is coupled by recycling of the homocysteinyl moiety and regeneration of methionine via the S-adenosyl-L-methionine cycle II (SAM cycle), also known as the activated methyl cycle. Within the SAM cycle, upon donating the methyl group, SAM is converted to S-adenosyl-L-homocysteine (SAH). SAH is then hydrolyzed to homocysteine by SAH hydrolase. The SAH hydrolase reaction is reversible and the equilibrium favors the synthesis of SAH not the hydrolysis of SAH. Thus removal of the hydrolysis products, homocysteine and adenosine, is critical to continual the SAM cycle, which is achieved by metabolizing homocysteine to methione via methione synthase. SAM is then regenerated from methionine to finish the cycle. The pathway is believed to occur universally in many organisms and is located in the cytosol[PMID 15024005]. The SAM cycle was shown to operate in young tea leaves where caffeine biosynthesis also occurs. The methyl group donated by SAM and the adenosine released from SAH were both incorporated to caffeine [PMID 11418110]. The methyl group is used in the three N-methylation steps of caffeine biosynthesis, whereas adenosine is one of the sources of the purine ring of caffeine.

Steps:
1. ATP + L-methionine + H2O => S-adenosyl-L-methionine + phosphate + diphosphate (EC 2.5.1.6; S-ADENMETSYN-RXN)
   enzyme: methionine adenosyltransferase, encoded by Bo4g031090, Bo3g053060, Bo9g004260, Bo4g186450, Bo4g005720, Bo00763s020, Bo3g068860, Bo3g031350
   follows step 4
2. S-adenosyl-L-methionine + a demethylated methyl acceptor => S-adenosyl-L-homocysteine + a methylated methyl acceptor + H+ (EC 2.1.1; RXN-7605)
   no enzyme is linked to this step in the database
3. S-adenosyl-L-homocysteine + H2O => L-homocysteine + adenosine (EC 3.3.1.1; ADENOSYLHOMOCYSTEINASE-RXN)
   enzyme: adenosylhomocysteinase, encoded by Bo1g101280, Bo7g039010, Bo4g129520, Bo3g081910, Bo8g023140, Bo2g030220, Bo2g044560, Bo2g048140
4. 5-methyltetrahydropteroyl tri-L-glutamate + L-homocysteine => tetrahydropteroyl tri-L-glutamate + L-methionine (EC 2.1.1.14; HOMOCYSMET-RXN)
   enzyme: cobalamin-independent homocysteine transmethylase, encoded by Bo3g012860, Bo9g150140, Bo5g148720, Bo01425s010, Bo9g159630, Bo3g057170, Bo3g015480, Bo2g014090

Genes (24): Bo4g031090, Bo3g053060, Bo9g004260, Bo4g186450, Bo4g005720, Bo00763s020, Bo3g068860, Bo3g031350, Bo1g101280, Bo7g039010, Bo4g129520, Bo3g081910, Bo8g023140, Bo2g030220, Bo2g044560, Bo2g048140, Bo3g012860, Bo9g150140, Bo5g148720, Bo01425s010, Bo9g159630, Bo3g057170, Bo3g015480, Bo2g014090
